AGORA2 Roseburia inulinivorans ERR1203941: Methionine and cysteine metabolism
Organism: Roseburia inulinivorans ERR1203941
18 reactions and 16 genes.

1. Adenosylhomocysteinase, EC 3.3.1.1
   S-Adenosyl-L-homocysteine + H2O <-> Adenosine + L-homocysteine  (cytosol)
   Genes: ERR1203941.contigs.RAST.CDS.1750

2. O-Acetyl-L-homoserine acetate-lyase, EC 2.5.1.49
   O-Acetyl-L-homoserine + Reduced thioredoxin + thiosulfate(2-) <-> Acetate + H+ + L-homocysteine + Sulfite + Oxidized thioredoxin  (cytosol)
   Genes: ERR1203941.contigs.RAST.CDS.624 or ERR1203941.contigs.RAST.CDS.373 or ERR1203941.contigs.RAST.CDS.2097

3. cysteine synthase (Thiosulfate), EC 2.5.1.47
   O-Acetyl-L-serine + Reduced thioredoxin + thiosulfate(2-) <-> Acetate + L-cysteine + H+ + Sulfite + Oxidized thioredoxin  (cytosol)
   Genes: ERR1203941.contigs.RAST.CDS.281

4. Cysteine Desulfhydrase, EC 4.4.1.1
   L-cysteine + H2O -> Hydrogen sulfide + Ammonium + Pyruvate  (cytosol)
   Genes: ERR1203941.contigs.RAST.CDS.280

5. O-acetylhomoserine (thiol)-lyase, EC 2.5.1.49
   O-Acetyl-L-homoserine + Hydrogen sulfide -> Acetate + H+ + L-homocysteine  (cytosol)
   Genes: ERR1203941.contigs.RAST.CDS.2097 or ERR1203941.contigs.RAST.CDS.624 or ERR1203941.contigs.RAST.CDS.373

6. 5-MethyltetrahydrofolateL-homocysteine S-methyltransferase, EC 2.1.1.13
   5-Methyltetrahydrofolate + L-homocysteine <-> H+ + L-methionine + 5,6,7,8-Tetrahydrofolate  (cytosol)
   Genes: ERR1203941.contigs.RAST.CDS.1105

7. Methionine Adenosyltransferase, EC 2.5.1.6
   ATP + H2O + L-methionine -> S-Adenosyl-L-methionine + phosphate + Diphosphate  (cytosol)
   Genes: ERR1203941.contigs.RAST.CDS.947

8. cysteine synthase, EC 2.5.1.47
   O-Acetyl-L-serine + Hydrogen sulfide -> Acetate + L-cysteine + H+  (cytosol)
   Genes: ERR1203941.contigs.RAST.CDS.281

9. O-Acetyl-L-homoserine succinate-lyase (adding cysteine), EC 2.5.1.48
   O-Acetyl-L-homoserine + L-cysteine -> Acetate + L-cystathionine + H+  (cytosol)
   Genes: ERR1203941.contigs.RAST.CDS.3068

10. cystathionine b-lyase, EC 4.4.1.8
   L-cystathionine + H2O -> L-homocysteine + Ammonium + Pyruvate  (cytosol)
   Genes: ERR1203941.contigs.RAST.CDS.280

11. O-succinylhomoserine lyase reversible, EC 4.2.99.9
   L-cysteine + O-Succinyl-L-homoserine <-> L-cystathionine + H+ + Succinate  (cytosol)
   Genes: ERR1203941.contigs.RAST.CDS.3068

12. O-succinylhomoserine lyase (H2S), irreversible, EC 4.2.99.9
   Hydrogen sulfide + O-Succinyl-L-homoserine -> H+ + L-homocysteine + Succinate  (cytosol)
   Genes: ERR1203941.contigs.RAST.CDS.624 or ERR1203941.contigs.RAST.CDS.373 or ERR1203941.contigs.RAST.CDS.2097

13. S-adenosylhomocysteine nucleosidase reversible, EC 3.2.2.9
   S-Adenosyl-L-homocysteine + H2O <-> Adenine + S-Ribosyl-L-homocysteine  (cytosol)
   Genes: (ERR1203941.contigs.RAST.CDS.1028 or ERR1203941.contigs.RAST.CDS.3517) and (ERR1203941.contigs.RAST.CDS.3517 or ERR1203941.contigs.RAST.CDS.1028)

14. S-ribosylhomocysteine cleavage enzyme, EC 4.4.1.21
   S-Ribosyl-L-homocysteine -> 4,5-dihydroxy-2,3-pentanedione + L-homocysteine  (cytosol)
   Genes: ERR1203941.contigs.RAST.CDS.3213

15. homoserine O-succinyltransferase, EC 2.3.1.46
   L-homoserine + Succinyl-CoA -> CoA + O-Succinyl-L-homoserine  (cytosol)
   Genes: ERR1203941.contigs.RAST.CDS.3247

16. O-succinylhomoserine lyase (elimination)
   H2O + O-Succinyl-L-homoserine -> 2-Oxobutanoate + H+ + Ammonium + Succinate  (cytosol)
   Genes: ERR1203941.contigs.RAST.CDS.3068

17. Serine acetyltransferase (EC 2.3.1.30)
   Acetyl-CoA + L-serine -> O-Acetyl-L-serine + CoA  (cytosol)
   Genes: ERR1203941.contigs.RAST.CDS.217

18. L-Serine Ammonia-Lyase Ec:4.3.1.17
   L-serine -> Ammonium + Pyruvate  (cytosol)
   Genes: ERR1203941.contigs.RAST.CDS.2308 and ERR1203941.contigs.RAST.CDS.2307

Genes: ERR1203941.contigs.RAST.CDS.1750, ERR1203941.contigs.RAST.CDS.1028, ERR1203941.contigs.RAST.CDS.3517, ERR1203941.contigs.RAST.CDS.2097, ERR1203941.contigs.RAST.CDS.624, ERR1203941.contigs.RAST.CDS.373, ERR1203941.contigs.RAST.CDS.280, ERR1203941.contigs.RAST.CDS.281, ERR1203941.contigs.RAST.CDS.3247, ERR1203941.contigs.RAST.CDS.947, ERR1203941.contigs.RAST.CDS.3068, ERR1203941.contigs.RAST.CDS.1105, ERR1203941.contigs.RAST.CDS.3213, ERR1203941.contigs.RAST.CDS.217, ERR1203941.contigs.RAST.CDS.2308, ERR1203941.contigs.RAST.CDS.2307